Organism: Mucilaginibacter gossypiicola. Proteins placed by automatic annotation (unreviewed entries).

Sub-pathway: glycine from L-serine
Step 1 of 1: glycine hydroxymethyltransferase (EC 2.1.2.1). Genes: glyA (SAMN05192574_11357, A0A1H8SN20)
  (6R)-5,10-methylene-5,6,7,8-tetrahydrofolate + glycine + H2O = (6S)-5,6,7,8-tetrahydrofolate + L-serine [RHEA:15481]

Pathway: glycine biosynthesis (amino-acid biosynthesis) in Mucilaginibacter gossypiicola.
